Lipopolysaccharide Biosynthesis / Recycling in Pseudoxanthomonas spadix BD a59
Subsystem of EMBL GEMs Pseudoxanthomonas spadix BD a59, a genome-scale metabolic model of Pseudoxanthomonas spadix BD a59. It holds 20 reactions and 18 genes.
The model file names no subsystems; reactions are grouped by the subsystem or pathway that their identifiers have in BiGG, VMH, KEGG or MetaCyc, so a group may be only a fragment of its pathway.

1. 3-deoxy -D-manno-octulosonic -acid 8-phosphate synthase (KDOPS), EC 2.5.1.55
   D-Arabinose 5-phosphate + H2O + Phosphoenolpyruvate => 3-Deoxy-D-manno-octulosonate 8-phosphate + Phosphate  (cytosol)
   Genes: WP_014162099.1

2. 3-deoxy-manno-octulosonate-8-phosphatase (KDOPP), EC 3.1.3.45
   H2O + 3-Deoxy-D-manno-octulosonate 8-phosphate => 3-Deoxy-D-manno-2-octulosonate + Phosphate  (cytosol)
   Genes: WP_014159957.1

3. 3-deoxy-manno-octulosonate cytidylyltransferase (KDOCT2), EC 2.7.7.38
   CTP + 3-Deoxy-D-manno-2-octulosonate => CMP-3-deoxy-D-manno-octulosonate + Diphosphate  (cytosol)
   Genes: WP_014160640.1

4. 3-deoxy-D-manno-octulosonic acid transferase (MOAT), EC 2.4.99.12
   CMP-3-deoxy-D-manno-octulosonate + 2,3,2'3'-Tetrakis(beta-hydroxymyristoyl)-D-glucosaminyl-1,6-beta-D-glucosamine 1,4'-bisphosphate => CMP + H+ + KDO-lipid IV(A)  (cytosol)
   Genes: WP_014161535.1

5. 3-deoxy-D-manno-octulosonic acid transferase (MOAT2), EC 2.4.99.13
   CMP-3-deoxy-D-manno-octulosonate + KDO-lipid IV(A) => CMP + H+ + KDO(2)-lipid IV(A)  (cytosol)
   Genes: WP_014161535.1

6. Endotoxin Synthesis (lauroyl transferase) (EDTXS1), EC 2.3.1.241
   Dodecanoyl-ACP (n-C12:0ACP) + KDO(2)-lipid IV(A) => Acyl carrier protein + KDO(2)-lipid IV(A) with laurate  (cytosol)
   Genes: WP_014161536.1 or WP_043290648.1

7. UDP-N-acetylglucosamine acyltransferase (UAGAAT), EC 2.3.1.129
   (R)-3-Hydroxytetradecanoyl-[acyl-carrier protein] + UDP-N-acetyl-D-glucosamine <=> Acyl carrier protein + UDP-3-O-(3-hydroxytetradecanoyl)-N-acetylglucosamine  (cytosol)
   Genes: WP_014160971.1 or (WP_014160971.1 and WP_014161144.1)

8. UDP-3-O-acetylglucosamine deacetylase (UHGADA), EC 3.5.1.108
   H2O + UDP-3-O-(3-hydroxytetradecanoyl)-N-acetylglucosamine => Acetate + UDP-3-O-(3-hydroxytetradecanoyl)-D-glucosamine  (cytosol)
   Genes: WP_014159413.1

9. UDP-3-O-(3-hydroxymyristoyl)glucosamine acyltransferase (U23GAAT), EC 2.3.1.191
   (R)-3-Hydroxytetradecanoyl-[acyl-carrier protein] + UDP-3-O-(3-hydroxytetradecanoyl)-D-glucosamine => Acyl carrier protein + H+ + UDP-2,3-bis(3-hydroxytetradecanoyl)glucosamine  (cytosol)
   Genes: WP_014160969.1

10. Lipid A disaccaride synthase (LPADSS), EC 2.4.1.182
   2,3-Bis(3-hydroxytetradecanoyl)-beta-D-glucosaminyl 1-phosphate + UDP-2,3-bis(3-hydroxytetradecanoyl)glucosamine => H+ + Lipid A Disaccharide + UDP  (cytosol)
   Genes: WP_083833524.1

11. Tetraacyldisaccharide 4'kinase (TDSK), EC 2.7.1.130
   ATP + Lipid A Disaccharide => ADP + H+ + 2,3,2'3'-Tetrakis(beta-hydroxymyristoyl)-D-glucosaminyl-1,6-beta-D-glucosamine 1,4'-bisphosphate  (cytosol)
   Genes: WP_014160641.1

12. UDP-sugar hydrolase (USHD), EC 3.6.1.54
   H2O + UDP-2,3-bis(3-hydroxytetradecanoyl)glucosamine => 2 H+ + 2,3-Bis(3-hydroxytetradecanoyl)-beta-D-glucosaminyl 1-phosphate + UMP  (cytosol)
   Genes: WP_014159857.1 or WP_014161325.1

13. Endotoxin Synthesis (myristoyl transferase) (EDTXS2), EC 2.3.1.243
   KDO(2)-lipid IV(A) with laurate + Myristoyl-ACP (n-C14:0ACP) => Acyl carrier protein + KDO(2)-lipid (A)  (cytosol)

14. Lipid A transport via ABC system (periplasm) (LIPAabcpp)
   ATP [cytosol] + H2O [cytosol] + KDO(2)-lipid (A) [cytosol] => ADP [cytosol] + H+ [cytosol] + Phosphate [cytosol] + KDO(2)-lipid (A) [periplasm]
   Genes: WP_014161114.1 or WP_083833603.1

15. Phosphoethanolamine transferase (c-C16:1) (PETNT181pp)
   KDO(2)-lipid (A) + Phosphatidylethanolamine (dioctadec-11-enoyl, n-C18:1) => 1,2-Diacyl-sn-glycerol (dioctadec-11-enoyl, n-C18:1) + Phosphoethanolamine KDO(2)-lipid (A)  (periplasm)
   Genes: WP_014159606.1 or WP_014162107.1

16. Phosphoethanolamine lipid A transport via vector (periplasm to extracellular) (ENLIPAtex)
   Phosphoethanolamine KDO(2)-lipid (A) [periplasm] => Phosphoethanolamine KDO(2)-lipid (A) [extracellular space]

17. Endotoxin Synthesis (palmitoleoyl ACP) (EDTXS3)
   Cis-hexadec-9-enoyl-[acyl-carrier protein] (n-C16:1) + KDO(2)-lipid IV(A) => Acyl carrier protein + KDO(2)-lipid IV(A) with palmitoleoyl  (cytosol)
   Genes: WP_014161536.1

18. Endotoxin Synthesis (myristoyl transferase) (EDTXS4)
   KDO(2)-lipid IV(A) with palmitoleoyl + Myristoyl-ACP (n-C14:0ACP) => Acyl carrier protein + Cold adapted KDO(2)-lipid (A)  (cytosol)

19. Lipid (cold) A transport via ABC system (periplasm) (LIPACabcpp)
   ATP [cytosol] + H2O [cytosol] + Cold adapted KDO(2)-lipid (A) [cytosol] => ADP [cytosol] + H+ [cytosol] + Phosphate [cytosol] + Cold adapted KDO(2)-lipid (A) [periplasm]
   Genes: WP_083833603.1

20. Cold lipid A transport via vector (periplasm to extracellular) (CLIPAtex)
   Cold adapted KDO(2)-lipid (A) [periplasm] => Cold adapted KDO(2)-lipid (A) [extracellular space]

Genes: WP_014161536.1, WP_043290648.1, WP_014160640.1, WP_014159957.1, WP_014162099.1, WP_014161114.1, WP_083833603.1, WP_083833524.1, WP_014161535.1, WP_014159606.1, WP_014162107.1, WP_014160641.1, WP_014160969.1, WP_014160971.1, WP_014161144.1, WP_014159413.1, WP_014159857.1, WP_014161325.1